Organism: Callithrix jacchus

Ligands in cell-cell communication lists:
APP: listed by ConnectomeDB2025; inferred from the human pair; PMID 15084524
COL18A1: listed by ConnectomeDB2025; inferred from the human pair; PMID 11336704
LRRTM4: listed by ConnectomeDB2025; inferred from the human pair; PMID 23911103
SHH: listed by ConnectomeDB2025; inferred from the human pair; PMID 23931997
SLIT1: listed by ConnectomeDB2025; inferred from the human pair; PMID 10364234
SLIT2: listed by ConnectomeDB2025; inferred from the human pair; PMID 10364234, 11375980
TDGF1: listed by ConnectomeDB2025; inferred from the human pair; PMID 12649175
VEGFA: listed by ConnectomeDB2025; inferred from the human pair; PMID 10196157

Receptor: GPC1